Organism: Intrasporangium calvum DSM 43043. Proteins placed by automatic annotation (unreviewed entries).

Member: acyl phosphate:glycerol-3-phosphate acyltransferase (EC 2.3.1.275). Genes: plsY (Intca_1423, E6S7N2)
  an acyl phosphate + sn-glycerol 3-phosphate = a 1-acyl-sn-glycero-3-phosphate + phosphate [RHEA:34075]
Other members. Genes: Intca_1824 (E6SAR3), Intca_2175 (E6SDN2)

Pathway: phospholipid metabolism (lipid metabolism) in Intrasporangium calvum DSM 43043.
